L-phenylalanine degradation in Vibrio ichthyoenteri ATCC 700023

Class: Amino-acid degradation. Proteins placed by automatic annotation (unreviewed entries).

Sub-pathway: acetoacetate and fumarate from L-phenylalanine
Step 1 of 6: phenylalanine 4-monooxygenase (EC 1.14.16.1). Genes: phhA (VII00023_07944, F9S784)
  (6R)-L-erythro-5,6,7,8-tetrahydrobiopterin + L-phenylalanine + O2 = (4aS,6R)-4a-hydroxy-L-erythro-5,6,7,8-tetrahydrobiopterin + L-tyrosine [RHEA:20273]
